Predicted complex DNAAF2-LSAMP
Organism: Homo sapiens
Complex Portal accession: CPX-12575

Components:
- LSAMP (Limbic system-associated membrane protein, UniProt Q13449)
- DNAAF2 (Protein kintoun, UniProt Q9NVR5)

hu.MAP: huMAP3_11368.1
Evidence: machine learning method evidence used in automatic assertion (ECO:0008004)